D-Glutamine and D-glutamate metabolism in unclassified Ruminococcaceae (metagenomic species pangenome msp_0624)
Subsystem of Gut microbiome atlas model msp_0624, a genome-scale metabolic model of unclassified Ruminococcaceae (metagenomic species pangenome msp_0624). It holds 3 reactions.
The model file names no subsystems; reactions are grouped by the subsystem or pathway that their identifiers have in BiGG, VMH, KEGG or MetaCyc, so a group may be only a fragment of its pathway.

- L-Glutamate <=> D-Glutamate in the cytosol. L-Glutamate racemase (EC 5.1.1.3), no gene assigned.
- ATP + D-Glutamate + UDP-N-acetylmuramoyl-L-alanine => ADP + Phosphate + H+ + UDP-N-acetylmuramoyl-L-alanyl-D-glutamate in the cytosol. UDP-N-acetylmuramoyl-L-alanine:D-glutamate ligase(ADP-forming) (EC 6.3.2.9), no gene assigned.
- ATP + L-Alanine + UDP-MurNAc => ADP + Phosphate + H+ + UDP-N-acetylmuramoyl-L-alanine in the cytosol. UDP-N-acetylmuramate:L-alanine ligase (ADP-forming) (EC 6.3.2.8), no gene assigned.